A KEGG organism pathway
Organism: Achromobacter sp. B7 (Prokaryotes > Bacteria > Betaproteobacteria > Achromobacter)
The steps and any description are KEGG's general ones. This genome's genes are matched to them by orthology.

Reactions
- Propanoyl-CoA <=> Propenoyl-CoA. Electron-transferring flavoprotein + Propanoyl-CoA <=> Reduced electron-transferring flavoprotein + Propenoyl-CoA (R04432, EC 1.3.8.1). Catalysed by butyryl-CoA dehydrogenase: DVB37_12340.
- Propenoyl-CoA <=> 3-Hydroxypropionyl-CoA. 3-Hydroxypropionyl-CoA <=> Propenoyl-CoA + H2O (R03045, EC 4.2.1.17). Catalysed by enoyl-CoA hydratase: DVB37_01735; 3-hydroxyacyl-CoA dehydrogenase / enoyl-CoA hydratase / 3-hydroxybutyryl-CoA epimerase: DVB37_18240.
- 3-Oxopropanoate => Acetyl-CoA. 3-Oxopropanoate + CoA + NAD+ <=> Acetyl-CoA + CO2 + NADH + H+ (R00705, EC 1.2.1.18, 1.2.1.27). Catalysed by malonate-semialdehyde dehydrogenase (acetylating) / methylmalonate-semialdehyde dehydrogenase: mmsA (DVB37_06115), mmsA (DVB37_24165).
- 3-Oxopropanoate => Acetyl-CoA. 3-Oxopropanoate + CoA + NADP+ <=> Acetyl-CoA + CO2 + NADPH + H+ (R00706, EC 1.2.1.18). Catalysed by malonate-semialdehyde dehydrogenase (acetylating) / methylmalonate-semialdehyde dehydrogenase: mmsA.
- 3-Oxopropanoate <=> beta-Alanine. L-Alanine + 3-Oxopropanoate <=> Pyruvate + beta-Alanine (R00907, EC 2.6.1.18). Catalysed by beta-alanine--pyruvate transaminase: DVB37_06165, DVB37_24160.
- beta-Alanine <=> 3-Oxopropanoate. beta-Alanine + 2-Oxoglutarate <=> 3-Oxopropanoate + L-Glutamate (R00908, EC 2.6.1.19). Catalysed by 4-aminobutyrate aminotransferase: DVB37_18090.
- beta-Alanine => Pantothenate. ATP + (R)-Pantoate + beta-Alanine <=> AMP + Diphosphate + Pantothenate (R02473, EC 6.3.2.1). Catalysed by pantoate--beta-alanine ligase: DVB37_02260.
- L-Aspartate => beta-Alanine. L-Aspartate <=> beta-Alanine + CO2 (R00489, EC 4.1.1.11). Catalysed by aspartate 1-decarboxylase: DVB37_08470.
- Malonyl-CoA => Acetyl-CoA. Malonyl-CoA <=> Acetyl-CoA + CO2 (R00233, EC 4.1.1.9). Catalysed by malonyl-CoA decarboxylase: DVB37_17770.
- 5,6-Dihydrouracil <=> 3-Ureidopropionate. 5,6-Dihydrouracil + H2O <=> 3-Ureidopropionate (R02269, EC 3.5.2.2). Catalysed by dihydropyrimidinase: hydA (DVB37_19285), hydA (DVB37_27555).
- 3-Ureidopropionate <=> beta-Alanine. 3-Ureidopropionate + H2O <=> beta-Alanine + CO2 + Ammonia (R00905, EC 3.5.1.6). Catalysed by beta-ureidopropionase / N-carbamoyl-L-amino-acid hydrolase: uraD (DVB37_06450), DVB37_08990, DVB37_09530, DVB37_13955.
- 3-Aminopropanal => beta-Alanine. 3-Aminopropanal + NAD+ + H2O <=> beta-Alanine + NADH + H+ (R00904, EC 1.2.1.3). Catalysed by aldehyde dehydrogenase (NAD+): DVB37_09895, DVB37_24550.
- 4-Aminobutyraldehyde => 4-Aminobutanoate. 4-Aminobutyraldehyde + NAD+ + H2O <=> 4-Aminobutanoate + NADH + H+ (R02549, EC 1.2.1.3). Catalysed by aldehyde dehydrogenase (NAD+): DVB37_09895, DVB37_24550.

The pathway described above: beta-Alanine metabolism - Achromobacter sp. B7
KEGG pathway achb00410
Class: Metabolism > Metabolism of other amino acids
